A KEGG organism pathway
Organism: Francisella sp. MA067296 (Prokaryotes > Bacteria > other Gammaproteobacteria > Francisella)
Genes are placed on KEGG's reference pathway by orthology. The organism may not use every step.

Genes
BBG19_1656: Type I secretion outer membrane protein, TolC precursor [K12340]
BBG19_0817: type I secretion membrane fusion protein, HlyD family [K11003]
BBG19_0816: ABC-type bacteriocin/lantibiotic exporter [K11004]
BBG19_1114: Protein-export membrane protein SecD [K03072]
BBG19_1113: Protein-export membrane protein SecF [K03074]
BBG19_1548: Preprotein translocase subunit SecE [K03073]
BBG19_1591: Preprotein translocase subunit SecG [K03075]
BBG19_0239: Preprotein translocase secY subunit [K03076]
BBG19_1115: Preprotein translocase subunit YajC [K03210]
BBG19_0041: Inner membrane protein translocase component YidC, long form [K03217]
BBG19_1159: Protein export cytoplasm protein SecA ATPase RNA helicase [K03070; EC 7.4.2.8]
BBG19_1560: Signal recognition particle receptor protein FtsY [K03110]
BBG19_0089: Protein export cytoplasm chaperone protein (SecB) [K03071]
BBG19_0272: Protein export cytoplasm chaperone protein (SecB) [K03071]
BBG19_0862: Signal recognition particle, subunit Ffh SRP54 [K03106; EC 3.6.5.4]

The pathway described above: Bacterial secretion system - Francisella sp. MA067296
KEGG pathway frm03070
Class: Environmental Information Processing > Membrane transport

Gram-negative bacteria secrete a wide range of proteins whose functions include biogenesis of organelles, such as pilli and flagella, nutrient acquisition, virulence, and efflux of drugs and other toxins. Six distinct secretion systems have been shown to mediate protein export through the inner and outer membranes of Gram-negative bacteria. These pathways are highly conserved throughout the Gram-negative bacterial species. In Gram-positive bacteria, secreted proteins are commonly translocated across the single membrane by the Sec pathway or the two-arginine (Tat) pathway.
